Vitamin B6 metabolism - Corynebacterium accolens
KEGG pathway cacc00750
Organism: Corynebacterium accolens (Prokaryotes > Bacteria > Actinomycetota > Corynebacterium)
Derived from the reference map by orthology, which does not show that the pathway is active here.
Class: Metabolism > Metabolism of cofactors and vitamins

[Reactions]
* 2-Oxo-3-hydroxy-4-phosphobutanoate <=> O-Phospho-4-hydroxy-L-threonine. O-Phospho-4-hydroxy-L-threonine + 2-Oxoglutarate <=> 2-Oxo-3-hydroxy-4-phosphobutanoate + L-Glutamate (R05085, EC 2.6.1.52). Catalysed by phosphoserine aminotransferase: serC (CACC_03870).
* D-Ribose 5-phosphate + D-Glyceraldehyde 3-phosphate + L-Glutamine => Pyridoxal phosphate. D-Ribose 5-phosphate + D-Glyceraldehyde 3-phosphate + L-Glutamine <=> Pyridoxal phosphate + L-Glutamate + 3 H2O + Orthophosphate (R10089, EC 4.3.3.6). Catalysed by pyridoxal 5'-phosphate synthase pdxS subunit: pdxS (CACC_02895); pyridoxal 5'-phosphate synthase pdxT subunit: pdxT (CACC_02900).
* O-Phospho-4-hydroxy-L-threonine => 4-Hydroxy-L-threonine. O-Phospho-4-hydroxy-L-threonine + H2O <=> 4-Hydroxy-L-threonine + Orthophosphate (R05086, EC 4.2.3.1). Catalysed by threonine synthase: thrC (CACC_08475).
* Pyridoxal => Pyridoxal phosphate. ATP + Pyridoxal <=> ADP + Pyridoxal phosphate (R00174, EC 2.7.1.35). Catalysed by pyridoxine kinase: pdxY (CACC_08895).
* Pyridoxine => Pyridoxine phosphate. ATP + Pyridoxine <=> ADP + Pyridoxine phosphate (R01909, EC 2.7.1.35). Catalysed by pyridoxine kinase: pdxY.
* Pyridoxamine => Pyridoxamine phosphate. ATP + Pyridoxamine <=> ADP + Pyridoxamine phosphate (R02493, EC 2.7.1.35). Catalysed by pyridoxine kinase: pdxY.

[Modules complete in this genome]
* Pyridoxal phosphate biosynthesis, R5P + glyceraldehyde-3P + glutamine => pyridoxal-P (M00916)
